Pentose phosphate pathway - Saccharolobus islandicus REY15A
KEGG pathway sir00030
Organism: Saccharolobus islandicus REY15A (Prokaryotes > Archaea > Thermoproteota > Saccharolobus)
Derived from the reference map by orthology, which does not show that the pathway is active here.
Class: Metabolism > Carbohydrate metabolism

The pentose phosphate pathway is a process of glucose turnover that produces NADPH as reducing equivalents and pentoses as essential parts of nucleotides. There are two different phases in the pathway. One is irreversible oxidative phase in which glucose-6P is converted to ribulose-5P by oxidative decarboxylation, and NADPH is generated. The other is reversible non-oxidative phase in which phosphorylated sugars are interconverted to generate xylulose-5P, ribulose-5P, and ribose-5P. Phosphoribosyl pyrophosphate (PRPP) formed from ribose-5P is an activated compound used in the biosynthesis of histidine and purine/pyrimidine nucleotides. This pathway map also shows the Entner-Doudoroff pathway where 6-P-gluconate is dehydrated and then cleaved into pyruvate and glyceraldehyde-3P.

Semi-phosphorylative Entner-Doudoroff pathway, gluconate/galactonate => glycerate-3P (module M00633, complete in this genome):
1. D-Gluconic acid => 2-Dehydro-3-deoxy-D-gluconate. D-Gluconic acid <=> 2-Dehydro-3-deoxy-D-gluconate + H2O (R01538, EC 4.2.1.140). Catalysed by gluconate/galactonate dehydratase: SiRe_2039, SiRe_2542.
2. 2-Dehydro-3-deoxy-D-gluconate => 2-Dehydro-3-deoxy-6-phospho-D-gluconate. ATP + 2-Dehydro-3-deoxy-D-gluconate <=> ADP + 2-Dehydro-3-deoxy-6-phospho-D-gluconate (R01541, EC 2.7.1.178). Catalysed by 2-dehydro-3-deoxyglucono/galactono-kinase: SiRe_2041.
3. 2-Dehydro-3-deoxy-6-phospho-D-gluconate <=> D-Glyceraldehyde 3-phosphate + Pyruvate (R05605, EC 4.1.2.55). Catalysed by 2-dehydro-3-deoxy-phosphogluconate/2-dehydro-3-deoxy-6-phosphogalactonate aldolase: SiRe_2040.
4. New starting compound: D-Galactonate => 2-Dehydro-3-deoxy-D-galactonate. D-Galactonate <=> 2-Dehydro-3-deoxy-D-galactonate + H2O (R03033, EC 4.2.1.140). Catalysed by gluconate/galactonate dehydratase: SiRe_2039, SiRe_2542.
5. 2-Dehydro-3-deoxy-D-galactonate => 2-Dehydro-3-deoxy-6-phospho-D-galactonate. ATP + 2-Dehydro-3-deoxy-D-galactonate <=> ADP + 2-Dehydro-3-deoxy-6-phospho-D-galactonate (R03387, EC 2.7.1.178). Catalysed by 2-dehydro-3-deoxyglucono/galactono-kinase: SiRe_2041.
6. 2-Dehydro-3-deoxy-6-phospho-D-galactonate => D-Glyceraldehyde 3-phosphate. 2-Dehydro-3-deoxy-6-phospho-D-galactonate <=> Pyruvate + D-Glyceraldehyde 3-phosphate (R01064, EC 4.1.2.55). Catalysed by 2-dehydro-3-deoxy-phosphogluconate/2-dehydro-3-deoxy-6-phosphogalactonate aldolase: SiRe_2040.
7. D-Glyceraldehyde 3-phosphate => 3-Phospho-D-glycerate. D-Glyceraldehyde 3-phosphate + NADP+ + H2O <=> 3-Phospho-D-glycerate + NADPH + H+ (R01058, EC 1.2.1.90). Catalysed by glyceraldehyde-3-phosphate dehydrogenase [NAD(P)+]: SiRe_2042. Alternatively: D-Glyceraldehyde 3-phosphate + NAD+ + H2O <=> 3-Phospho-D-glycerate + NADH + H+ (R10860, EC 1.2.1.90). Catalysed by glyceraldehyde-3-phosphate dehydrogenase [NAD(P)+]: SiRe_2042.

Non-phosphorylative Entner-Doudoroff pathway, gluconate/galactonate => glycerate (module M00309, complete in this genome):
1. D-Gluconic acid => 2-Dehydro-3-deoxy-D-gluconate. Reaction R01538 (SiRe_2039, SiRe_2542), as in step 1 of module M00633.
2. 2-Dehydro-3-deoxy-D-gluconate <=> D-Glyceraldehyde + Pyruvate (R08570, EC 4.1.2.55). Catalysed by 2-dehydro-3-deoxy-phosphogluconate/2-dehydro-3-deoxy-6-phosphogalactonate aldolase: SiRe_2040.
3. New starting compound: D-Galactonate => 2-Dehydro-3-deoxy-D-galactonate. Reaction R03033 (SiRe_2039, SiRe_2542), as in step 4 of module M00633.
4. 2-Dehydro-3-deoxy-D-galactonate => D-Glyceraldehyde + Pyruvate. 2-Dehydro-3-deoxy-D-galactonate <=> Pyruvate + D-Glyceraldehyde (R10616, EC 4.1.2.55). Catalysed by 2-dehydro-3-deoxy-phosphogluconate/2-dehydro-3-deoxy-6-phosphogalactonate aldolase: SiRe_2040.
5. D-Glyceraldehyde => D-Glycerate. D-Glyceraldehyde + H2O + Acceptor <=> D-Glycerate + Reduced acceptor (R10324, EC 1.2.99.8). Catalysed by glyceraldehyde dehydrogenase large subunit: SiRe_2566; glyceraldehyde dehydrogenase medium subunit: SiRe_2568; glyceraldehyde dehydrogenase small subunit: SiRe_2567.

Pentose phosphate pathway, archaea, fructose-6P => ribose-5P (module M00580, complete in this genome):
1. D-Fructose 6-phosphate <=> D-arabino-Hex-3-ulose 6-phosphate. D-arabino-Hex-3-ulose 6-phosphate <=> D-Fructose 6-phosphate (R05339, EC 5.3.1.27). Catalysed by 6-phospho-3-hexuloisomerase: SiRe_1858.
2. D-arabino-Hex-3-ulose 6-phosphate <=> D-Ribulose 5-phosphate. D-Ribulose 5-phosphate + Formaldehyde <=> D-arabino-Hex-3-ulose 6-phosphate (R05338, EC 4.1.2.43). Catalysed by 3-hexulose-6-phosphate synthase: SiRe_1804.
3. D-Ribulose 5-phosphate <=> D-Ribose 5-phosphate. D-Ribose 5-phosphate <=> D-Ribulose 5-phosphate (R01056, EC 5.3.1.6). Catalysed by ribose 5-phosphate isomerase A: SiRe_1107.

Pentose phosphate pathway, non-oxidative phase, fructose-6P => ribose-5P (module M00007, partly present):
1. D-Fructose 6-phosphate + D-Glyceraldehyde 3-phosphate <=> D-Erythrose 4-phosphate + D-Xylulose 5-phosphate (R01067, EC 2.2.1.1). Catalysed by transketolase: SiRe_1696, SiRe_1698.
2. D-Erythrose 4-phosphate + D-Fructose 6-phosphate <=> Sedoheptulose 7-phosphate + D-Glyceraldehyde 3-phosphate. Reaction R08575. No gene is listed for this step.
3. Sedoheptulose 7-phosphate + D-Glyceraldehyde 3-phosphate <=> D-Ribose 5-phosphate + D-Xylulose 5-phosphate (R01641, EC 2.2.1.1). Catalysed by transketolase: SiRe_1696, SiRe_1698.
4. D-Xylulose 5-phosphate <=> D-Ribulose 5-phosphate. Reaction R01529. No gene is listed for this step.
5. D-Ribulose 5-phosphate <=> D-Ribose 5-phosphate. Reaction R01056 (SiRe_1107), as in step 3 of module M00580.

Further reactions:
  D-Fructose 6-phosphate <=> alpha-D-Glucose 6-phosphate. alpha-D-Glucose 6-phosphate <=> D-Fructose 6-phosphate (R13199, EC 5.3.1.9). Catalysed by glucose/mannose-6-phosphate isomerase: SiRe_0091.
  alpha-D-Glucose 6-phosphate <=> beta-D-Glucose 6-phosphate (R02739, EC 5.3.1.9). Catalysed by glucose/mannose-6-phosphate isomerase: SiRe_0091.
  D-Fructose 1,6-bisphosphate <=> D-Glyceraldehyde 3-phosphate. D-Fructose 1,6-bisphosphate <=> Glycerone phosphate + D-Glyceraldehyde 3-phosphate (R01068, EC 4.1.2.13). Catalysed by fructose 1,6-bisphosphate aldolase/phosphatase: SiRe_1711; fructose-bisphosphate aldolase, class I: SiRe_2016.
  D-Ribose 5-phosphate <=> 5-Phospho-alpha-D-ribose 1-diphosphate. ATP + D-Ribose 5-phosphate <=> AMP + 5-Phospho-alpha-D-ribose 1-diphosphate (R01049, EC 2.7.6.1). Catalysed by ribose-phosphate pyrophosphokinase: SiRe_1050.
  D-Fructose 1,6-bisphosphate => D-Fructose 6-phosphate. D-Fructose 1,6-bisphosphate + H2O <=> D-Fructose 6-phosphate + Orthophosphate (R00762, EC 3.1.3.11). Catalysed by fructose 1,6-bisphosphate aldolase/phosphatase: SiRe_1711.
  alpha-D-Glucose 6-phosphate <=> beta-D-Fructose 6-phosphate (R02740, EC 5.3.1.9). Catalysed by glucose/mannose-6-phosphate isomerase: SiRe_0091.
  D-Glycerate => 2-Phospho-D-glycerate. D-Glycerate + ATP <=> 2-Phospho-D-glycerate + ADP (R08572, EC 2.7.1.165). Catalysed by glycerate 2-kinase: SiRe_1347.
  D-Ribose <=> D-Ribose 5-phosphate. ATP + D-Ribose <=> ADP + D-Ribose 5-phosphate (R01051, EC 2.7.1.15). Catalysed by ribokinase: SiRe_0237, SiRe_1992.
  alpha-D-Ribose 1-phosphate <=> D-Ribose 5-phosphate (R01057, EC 5.4.2.2). Catalysed by phosphomannomutase / phosphoglucomutase: SiRe_1800.
  Deoxyribose <=> 2-Deoxy-D-ribose 5-phosphate. 2-Deoxy-D-ribose 5-phosphate + ADP <=> Deoxyribose + ATP (R02750, EC 2.7.1.15). Catalysed by ribokinase: SiRe_0237, SiRe_1992.
  D-Glucose => D-Glucono-1,5-lactone. D-Glucose + NADP+ <=> D-Glucono-1,5-lactone + NADPH + H+ (R07147, EC 1.1.1.359). Catalysed by aldose 1-dehydrogenase [NAD(P)+]: SiRe_2034, SiRe_2200, SiRe_2243.

Compounds on the reference map, across all species:
Pyruvate; D-Glucose; D-Fructose 6-phosphate; D-Ribose 5-phosphate; D-Glyceraldehyde 3-phosphate; 5-Phospho-alpha-D-ribose 1-diphosphate; D-Ribose; 3-Phospho-D-glycerate; D-Glucono-1,5-lactone; D-Ribulose 5-phosphate; 2-Dehydro-3-deoxy-D-gluconate; beta-D-Glucose; D-Xylulose 5-phosphate; D-Gluconic acid; D-Glycerate; D-Erythrose 4-phosphate; 6-Phospho-D-gluconate; D-Fructose 1,6-bisphosphate; D-Glyceraldehyde; alpha-D-Ribose 1-phosphate; 2-Phospho-D-glycerate; alpha-D-Glucose 6-phosphate; 2-Deoxy-D-ribose 1-phosphate; 2-Deoxy-D-ribose 5-phosphate; D-Ribose 1,5-bisphosphate; beta-D-Glucose 6-phosphate; D-Ribulose 1,5-bisphosphate; 6-Phospho-2-dehydro-D-gluconate; D-Glucono-1,5-lactone 6-phosphate; Deoxyribose; Sedoheptulose; 2-Amino-2-deoxy-D-gluconate; 2-Dehydro-3-deoxy-6-phospho-D-gluconate; Sedoheptulose 7-phosphate; D-arabino-Hex-3-ulose 6-phosphate; 2-Keto-D-gluconic acid; D-Glucosaminate-6-phosphate

Modules complete in this genome:
  Non-phosphorylative Entner-Doudoroff pathway, gluconate/galactonate => glycerate (M00309)
  PRPP biosynthesis, ribose-5P => PRPP (M00005)
  Semi-phosphorylative Entner-Doudoroff pathway, gluconate/galactonate => glycerate-3P (M00633)
  Pentose phosphate pathway, archaea, fructose-6P => ribose-5P (M00580)

Related pathways:
  Glycolysis / Gluconeogenesis; Pentose and glucuronate interconversions; Galactose metabolism; Purine metabolism; Pyrimidine metabolism; Histidine metabolism; Glyoxylate and dicarboxylate metabolism; Vitamin B6 metabolism
